# Fatty acid degradation - Staphylococcus saprophyticus
KEGG pathway ssp00071
Organism: Staphylococcus saprophyticus (Prokaryotes > Bacteria > Bacilli > Staphylococcus)
The steps and any description are KEGG's general ones. This genome's genes are matched to them by orthology.
Class: Metabolism > Lipid metabolism

Reactions:
- (S)-3-Hydroxyhexadecanoyl-CoA <=> 3-Oxopalmitoyl-CoA. (S)-3-Hydroxyhexadecanoyl-CoA + NAD+ <=> 3-Oxopalmitoyl-CoA + NADH + H+ (R04737, EC 1.1.1.35). Catalysed by 3-hydroxyacyl-CoA dehydrogenase: SSP2424.
- 3-Oxopalmitoyl-CoA <=> Tetradecanoyl-CoA + Acetyl-CoA. Tetradecanoyl-CoA + Acetyl-CoA <=> CoA + 3-Oxopalmitoyl-CoA (R03991, EC 2.3.1.16). Catalysed by acetyl-CoA acyltransferase: SSP2423.
- (S)-3-Hydroxytetradecanoyl-CoA <=> 3-Oxotetradecanoyl-CoA. (S)-3-Hydroxytetradecanoyl-CoA + NAD+ <=> 3-Oxotetradecanoyl-CoA + NADH (R04739, EC 1.1.1.35). Catalysed by 3-hydroxyacyl-CoA dehydrogenase: SSP2424.
- 3-Oxotetradecanoyl-CoA <=> Lauroyl-CoA + Acetyl-CoA. Lauroyl-CoA + Acetyl-CoA <=> CoA + 3-Oxotetradecanoyl-CoA (R03858, EC 2.3.1.16). Catalysed by acetyl-CoA acyltransferase: SSP2423.
- (S)-3-Hydroxydodecanoyl-CoA <=> 3-Oxododecanoyl-CoA. (S)-3-Hydroxydodecanoyl-CoA + NAD+ <=> 3-Oxododecanoyl-CoA + NADH + H+ (R04741, EC 1.1.1.35). Catalysed by 3-hydroxyacyl-CoA dehydrogenase: SSP2424.
- 3-Oxododecanoyl-CoA <=> Decanoyl-CoA + Acetyl-CoA. Decanoyl-CoA + Acetyl-CoA <=> CoA + 3-Oxododecanoyl-CoA (R04742, EC 2.3.1.16). Catalysed by acetyl-CoA acyltransferase: SSP2423.
- (S)-Hydroxydecanoyl-CoA <=> 3-Oxodecanoyl-CoA. (S)-Hydroxydecanoyl-CoA + NAD+ <=> 3-Oxodecanoyl-CoA + NADH + H+ (R04743, EC 1.1.1.35). Catalysed by 3-hydroxyacyl-CoA dehydrogenase: SSP2424.
- 3-Oxodecanoyl-CoA <=> Octanoyl-CoA + Acetyl-CoA. Octanoyl-CoA + Acetyl-CoA <=> CoA + 3-Oxodecanoyl-CoA (R03778, EC 2.3.1.16). Catalysed by acetyl-CoA acyltransferase: SSP2423.
- (S)-3-Hydroxyoctanoyl-CoA <=> 3-Oxooctanoyl-CoA. (S)-3-Hydroxyoctanoyl-CoA + NAD+ <=> 3-Oxooctanoyl-CoA + NADH + H+ (R04745, EC 1.1.1.35). Catalysed by 3-hydroxyacyl-CoA dehydrogenase: SSP2424.
- 3-Oxooctanoyl-CoA <=> Hexanoyl-CoA + Acetyl-CoA. Hexanoyl-CoA + Acetyl-CoA <=> CoA + 3-Oxooctanoyl-CoA (R04747, EC 2.3.1.16). Catalysed by acetyl-CoA acyltransferase: SSP2423.
- (S)-Hydroxyhexanoyl-CoA <=> 3-Oxohexanoyl-CoA. (S)-Hydroxyhexanoyl-CoA + NAD+ <=> 3-Oxohexanoyl-CoA + NADH + H+ (R04748, EC 1.1.1.35). Catalysed by 3-hydroxyacyl-CoA dehydrogenase: SSP2424.
- 3-Oxohexanoyl-CoA <=> Butanoyl-CoA + Acetyl-CoA. Acetyl-CoA + Butanoyl-CoA <=> CoA + 3-Oxohexanoyl-CoA (R01177, EC 2.3.1.16, 2.3.1.9). Catalysed by acetyl-CoA C-acetyltransferase: SSP0325, SSP2145; acetyl-CoA acyltransferase: SSP2423.
- (S)-3-Hydroxybutanoyl-CoA <=> Acetoacetyl-CoA. (S)-3-Hydroxybutanoyl-CoA + NAD+ <=> Acetoacetyl-CoA + NADH + H+ (R01975, EC 1.1.1.35). Catalysed by 3-hydroxyacyl-CoA dehydrogenase: SSP2424.
- Acetoacetyl-CoA <=> Acetyl-CoA. 2 Acetyl-CoA <=> CoA + Acetoacetyl-CoA (R00238, EC 2.3.1.16, 2.3.1.9). Catalysed by acetyl-CoA C-acetyltransferase: SSP0325, SSP2145; acetyl-CoA acyltransferase: SSP2423.
- Hexadecanoic acid <=> Palmitoyl-CoA. ATP + Hexadecanoic acid + CoA <=> AMP + Palmitoyl-CoA + Diphosphate (R01280, EC 6.2.1.3). Catalysed by long-chain-fatty-acid---CoA ligase: SSP2426.
- Glutaryl-CoA => Crotonoyl-CoA. Glutaryl-CoA + FAD <=> FADH2 + Crotonoyl-CoA + CO2 (R02487, EC 1.3.8.6). Catalysed by glutaryl-CoA dehydrogenase: SSP2425.
- Primary alcohol <=> Aldehyde. Primary alcohol + NAD+ <=> Aldehyde + NADH + H+ (R00623, EC 1.1.1.1). Catalysed by S-(hydroxymethyl)glutathione dehydrogenase / alcohol dehydrogenase: SSP1623.
- Aldehyde <=> Fatty acid. Aldehyde + NAD+ + H2O <=> Fatty acid + NADH + H+ (R00631, EC 1.2.1.3). Catalysed by aldehyde dehydrogenase (NAD+): SSP0762.

Compounds on the reference map, across all species:
CoA; Acetyl-CoA; Aldehyde; Butanoyl-CoA; Palmitoyl-CoA; Fatty acid; Primary alcohol; Acyl-carrier protein; Hexadecanoic acid; Acetoacetyl-CoA; Reduced rubredoxin; Oxidized rubredoxin; Glutarate; Hexadecanal; Glutaryl-CoA; Long-chain fatty acid; 1-Hexadecanol; Crotonoyl-CoA; (S)-3-Hydroxybutanoyl-CoA; Alkane; Lauroyl-CoA; Octanoyl-CoA; Tetradecanoyl-CoA; L-Palmitoylcarnitine; 2-trans-Dodecenoyl-CoA; omega-Hydroxy fatty acid; (R)-3-Hydroxybutanoyl-CoA; alpha-Hydroxy fatty acid; (S)-3-Hydroxyhexadecanoyl-CoA; 3-Oxopalmitoyl-CoA; (S)-3-Hydroxytetradecanoyl-CoA; 3-Oxotetradecanoyl-CoA; (S)-3-Hydroxydodecanoyl-CoA; 3-Oxododecanoyl-CoA; (S)-Hydroxydecanoyl-CoA; 3-Oxodecanoyl-CoA; (S)-3-Hydroxyoctanoyl-CoA; 3-Oxooctanoyl-CoA; (S)-Hydroxyhexanoyl-CoA; 3-Oxohexanoyl-CoA; Hexanoyl-CoA; trans-Hex-2-enoyl-CoA; trans-Hexadec-2-enoyl-CoA; trans-Tetradec-2-enoyl-CoA; Decanoyl-CoA; trans-Dec-2-enoyl-CoA; trans-Oct-2-enoyl-CoA; trans,cis-Lauro-2,6-dienoyl-CoA; cis,cis-3,6-Dodecadienoyl-CoA; Long-chain acyl-[acyl-carrier protein]

Modules complete in this genome:
- beta-Oxidation, acyl-CoA synthesis (M00086)

Related pathways:
- Citrate cycle (TCA cycle); Fatty acid biosynthesis; Glycerolipid metabolism; Glyoxylate and dicarboxylate metabolism; Butanoate metabolism
